Gut microbiome atlas model msp_1386: Glycolysis / Gluconeogenesis
Organism: unclassified Ruminococcaceae (metagenomic species pangenome msp_1386)
17 reactions.
The model file names no subsystems; reactions are grouped by the subsystem or pathway that their identifiers have in BiGG, VMH, KEGG or MetaCyc, so a group may be only a fragment of its pathway.

reaction | equation | compartment | EC | gene rule | PMID
rxn00305: GTP:oxaloacetate carboxy-lyase (transphosphorylating) | Oxaloacetate + GTP + H+ → CO2 + GDP + Phosphoenolpyruvate | cytosol | 4.1.1.32 | - | -
rxn00148: ATP:pyruvate O2-phosphotransferase | ADP + Phosphoenolpyruvate → ATP + Pyruvate | cytosol | 2.7.1.40 | - | -
rxn00011: pyruvate:thiamin diphosphate acetaldehydetransferase | Pyruvate + TPP + H+ → CO2 + 2-Hydroxyethyl-ThPP | cytosol | 1.2.4.1, 2.2.1.6, 4.1.1.1 | - | -
rxn00499: (S)-Lactate:NAD+ oxidoreductase | NADH + Pyruvate + H+ → NAD + L-Lactate | cytosol | 1.1.1.27 | - | -
rxn13974: pyruvate:ferredoxin 2-oxidoreductase (CoA-acetylating) | CoA + Pyruvate + 2 Oxidizedferredoxin → CO2 + Acetyl-CoA + 2 H+ + 2 Reducedferredoxin | cytosol | 1.2.7.1 | - | -
rxn01871: acetyl-CoA:enzyme N6-(dihydrolipoyl)lysine S-acetyltransferase | Acetyl-CoA + Dihydrolipoamide ⇌ CoA + S-Acetyldihydrolipoamide | cytosol | 2.3.1.12 | - | -
rxn00519: ITP:oxaloacetate carboxy-lyase (transphosphorylating) | Oxaloacetate + H+ + ITP → CO2 + Phosphoenolpyruvate + IDP | cytosol | 4.1.1.32 | - | -
rxn00543: Ethanol:NAD+ oxidoreductase | NAD + Ethanol ⇌ NADH + H+ + Acetaldehyde | cytosol | 1.1.1.1, 1.1.1.71 | - | -
rxn00704: alpha-D-Glucose 1-phosphate 1,6-phosphomutase | Glucose-1-phosphate ⇌ D-glucose-6-phosphate | cytosol | 5.4.2.2, 5.4.2.5 | - | -
rxn01977: alpha-D-Glucose 6-phosphate ketol-isomerase | D-glucose-6-phosphate ⇌ beta-D-Glucose 6-phosphate | cytosol | 5.1.3.15, 5.3.1.9 | - | -
rxn02380: beta-D-Glucose 6-phosphate ketol-isomerase | beta-D-Glucose 6-phosphate ⇌ D-fructose-6-phosphate | cytosol | 5.3.1.9 | - | -
rxn00747: D-Glyceraldehyde-3-phosphate ketol-isomerase | Glyceraldehyde3-phosphate ⇌ Glycerone-phosphate | cytosol | 5.3.1.1 | - | -
rxn00781: D-Glyceraldehyde-3-phosphate:NAD+ oxidoreductase(phosphorylating) | NAD + Phosphate + Glyceraldehyde3-phosphate ⇌ NADH + 1,3-Bisphospho-D-glycerate | cytosol | 1.2.1.12, 1.2.1.13, 1.2.1.59 | - | -
rxn01100: ATP:3-phospho-D-glycerate 1-phosphotransferase | ADP + 1,3-Bisphospho-D-glycerate → ATP + H+ + 3-Phosphoglycerate | cytosol | 2.7.2.3 | - | -
rxn01106: 2-Phospho-D-glycerate 2,3-phosphomutase | 2-Phospho-D-glycerate ⇌ 3-Phosphoglycerate | cytosol | 5.4.2.1, 5.4.2.4 | - | -
rxn01171: alpha-D-Glucose 1-epimerase | D-Glucose ⇌ beta-D-Glucose | cytosol | 5.1.3.3 | - | -
rxn01169: ATP:D-glucose 6-phosphotransferase | ATP + beta-D-Glucose → ADP + beta-D-Glucose 6-phosphate | cytosol | 2.7.1.1, 2.7.1.2 | - | -